Organism: Marispirochaeta aestuarii. Proteins placed by automatic annotation (unreviewed entries).

Sub-pathway: protein N(6)-(lipoyl)lysine from octanoyl-[acyl-carrier-protein]
Step 1 of 2: lipoyl(octanoyl) transferase (EC 2.3.1.181). Genes: lipB (B4O97_07580, A0A1Y1RZ53)
  octanoyl-[ACP] + L-lysyl-[protein] = N(6)-octanoyl-L-lysyl-[protein] + holo-[ACP] + H(+) [RHEA:17665]
Step 2 of 2: lipoyl synthase (EC 2.8.1.8). Genes: lipA (B4O97_14480, A0A1Y1RV63), lipA (B4O97_07575, A0A1Y1RZ66)
  [[Fe-S] cluster scaffold protein carrying a second [4Fe-4S](2+) cluster] + N(6)-octanoyl-L-lysyl-[protein] + 2 oxidized [2Fe-2S]-[ferredoxin] + 2 S-adenosyl-L-methionine + 4 H(+) = [[Fe-S] cluster scaffold protein] + N(6)-[(R)-dihydrolipoyl]-L-lysyl-[protein] + 4 Fe(3+) + 2 hydrogen sulfide + 2 5'-deoxyadenosine + 2 L-methionine + 2 reduced [2Fe-2S]-[ferredoxin] [RHEA:16585]

Pathway: protein lipoylation via endogenous pathway (protein modification) in Marispirochaeta aestuarii.
